# Oxidative phosphorylation - Elizabethkingia sp. 2-6
KEGG pathway elz00190
Organism: Elizabethkingia sp. 2-6 (Prokaryotes > Bacteria > Bacteroidota > Elizabethkingia)
Genes are placed on KEGG's reference pathway by orthology. The organism may not use every step.
Class: Metabolism > Energy metabolism

## Reactions
- Succinate + Quinone => Fumarate + Hydroquinone. Quinone + Succinate <=> Hydroquinone + Fumarate (R02164, EC 1.3.5.1). Catalysed by succinate dehydrogenase flavoprotein subunit: FCS00_09125, FCS00_06735; succinate dehydrogenase iron-sulfur subunit: FCS00_09120, FCS00_06730; succinate dehydrogenase cytochrome b subunit: FCS00_09130, FCS00_06740.
- Ubiquinone + NADH + H+ => Ubiquinol + NAD+. Ubiquinone + NADH + H+ + 4 H+ <=> Ubiquinol + NAD+ + 4 H+ (R11945, EC 7.1.1.2). Catalysed by NADH-quinone oxidoreductase subunit A: FCS00_07150; NADH-quinone oxidoreductase subunit B: FCS00_07155; NADH-quinone oxidoreductase subunit D: FCS00_07165; NADH-quinone oxidoreductase subunit E: FCS00_07170; NADH-quinone oxidoreductase subunit F: nuoF (FCS00_07175); NADH-quinone oxidoreductase subunit G: FCS00_07185; NADH-quinone oxidoreductase subunit H: nuoH (FCS00_07190); NADH-quinone oxidoreductase subunit I: FCS00_07195; NADH-quinone oxidoreductase subunit J: FCS00_07200; NADH-quinone oxidoreductase subunit K: nuoK (FCS00_07205); NADH-quinone oxidoreductase subunit L: nuoL (FCS00_07210); NADH-quinone oxidoreductase subunit M: FCS00_07215; NADH-quinone oxidoreductase subunit N: FCS00_07220.

## Other genes on the map
- FCS00_07820: NAD(P)/FAD-dependent oxidoreductase [K03885; EC 1.6.5.9]
- ccoN (FCS00_11610): cytochrome-c oxidase, cbb3-type subunit I [K15862; EC 7.1.1.9]
- ccoN (FCS00_05430): cytochrome-c oxidase, cbb3-type subunit I [K15862; EC 7.1.1.9]
- FCS00_11600: c-type cytochrome [K00406]
- FCS00_05425: c-type cytochrome [K00406]
- FCS00_19460: cytochrome ubiquinol oxidase subunit I [K00425; EC 7.1.1.7]
- FCS00_19455: cytochrome d ubiquinol oxidase subunit II [K00426; EC 7.1.1.7]
- FCS00_19400: cytochrome C [K08738]
- FCS00_06215: c-type cytochrome [K08738]
- FCS00_07105: F0F1 ATP synthase subunit alpha [K02111; EC 7.1.2.2, 7.2.2.1]
- FCS00_18060: F0F1 ATP synthase subunit beta [K02112; EC 7.1.2.2, 7.2.2.1]
- atpG (FCS00_07100): ATP synthase F1 subunit gamma [K02115]
- atpH (FCS00_07110): ATP synthase F1 subunit delta [K02113]
- FCS00_18065: F0F1 ATP synthase subunit epsilon [K02114]
- atpB (FCS00_07125): F0F1 ATP synthase subunit A [K02108]
- FCS00_07115: F0F1 ATP synthase subunit B [K02109]
- atpE (FCS00_07120): ATP synthase F0 subunit C [K02110]
- FCS00_00960: inorganic pyrophosphatase [K01507; EC 3.6.1.1]
- ppk1 (FCS00_07420): polyphosphate kinase 1 [K00937; EC 2.7.4.1]

## Modules complete in this genome
- F-type ATPase, prokaryotes and chloroplasts (M00157)
